Galactose metabolism in Isoptericola variabilis 225

Class: Carbohydrate metabolism. Proteins placed by automatic annotation (unreviewed entries).

Member: UDP-glucose 4-epimerase (EC 5.1.3.2). Genes: Isova_1555 (F6FUW9), Isova_2970 (F6FWA8)
  UDP-alpha-D-glucose = UDP-alpha-D-galactose [RHEA:22168]
